Organism: Acer truncatum
Source: MapMan bin assignment (PLAZA 5.0)

Genes assigned to this bin (1):
- Atru.chr9.1076

MapMan bin: Vesicle trafficking > Golgi-ER retrograde trafficking > vesicle tethering > COG tethering complex > component COG2
Identifier: 22.2.3.1.2
Parent bin: Vesicle trafficking > Golgi-ER retrograde trafficking > vesicle tethering > COG tethering complex
